Transport, extracellular in Phenylobacterium immobile ATCC 35973 strain E
Subsystem of EMBL GEMs Phenylobacterium immobile ATCC 35973 strain E, a genome-scale metabolic model of Phenylobacterium immobile ATCC 35973 strain E. It holds 37 reactions and 15 genes.
The model file names no subsystems; reactions are grouped by the subsystem or pathway that their identifiers have in BiGG, VMH, KEGG or MetaCyc, so a group may be only a fragment of its pathway.

1. 4 aminobutyrate reversible transport in via proton symport (ABUTt2r)
   4-Aminobutanoate [extracellular space] + H+ [extracellular space] <-> 4-Aminobutanoate [cytosol] + H+ [cytosol]
   Genes: WP_091741735.1

2. Acetaldehyde reversible transport (ACALDt)
   Acetaldehyde [extracellular space] <-> Acetaldehyde [cytosol]
   Genes: none (spontaneous)

3. 2 oxoglutarate reversible transport via symport (AKGt2r)
   2-Oxoglutarate [extracellular space] + H+ [extracellular space] <-> 2-Oxoglutarate [cytosol] + H+ [cytosol]
   Genes: WP_091736414.1

4. L arganine reversible transport via proton symport (ARGt2r)
   L-Arginine [extracellular space] + H+ [extracellular space] -> L-Arginine [cytosol] + H+ [cytosol]
   Genes: WP_091738097.1 or WP_091740582.1

5. ARGtiDF (ARGt5r)
   L-Arginine [extracellular space] <-> L-Arginine [cytosol]
   Genes: WP_091740582.1

6. Aspartate transport via proton symport (2 H) (ASPt2_2)
   L-Aspartate [extracellular space] + 2 H+ [extracellular space] -> L-Aspartate [cytosol] + 2 H+ [cytosol]
   Genes: WP_091741319.1

7. Benzoate transport (diffusion) (BZt)
   Benzoate [extracellular space] <-> Benzoate [cytosol]
   Genes: none (spontaneous)

8. Choline transport via proton symport (CHLt2)
   Choline [extracellular space] + H+ [extracellular space] <-> Choline [cytosol] + H+ [cytosol]

9. CO2 transporter via diffusion (CO2t)
   CO2 [extracellular space] <-> CO2 [cytosol]
   Genes: none (spontaneous)

10. Deoxyadenosine transport in via proton symport (DADNt2)
   Deoxyadenosine [extracellular space] + H+ [extracellular space] -> Deoxyadenosine [cytosol] + H+ [cytosol]
   Genes: WP_091743190.1

11. Deoxycytidine transport in via proton symport (DCYTt2)
   Deoxycytidine [extracellular space] + H+ [extracellular space] -> Deoxycytidine [cytosol] + H+ [cytosol]
   Genes: WP_091743190.1

12. D lactate transport via proton symport (D_LACt2)
   H+ [extracellular space] + D-Lactate [extracellular space] <-> H+ [cytosol] + D-Lactate [cytosol]
   Genes: WP_091741562.1

13. Deoxyuridine transport in via proton symport (DURIt2)
   Deoxyuridine [extracellular space] + H+ [extracellular space] -> Deoxyuridine [cytosol] + H+ [cytosol]
   Genes: WP_091743190.1

14. Ethanolamine transport via diffusion  extracellular (ETHAt)
   Ethanolamine [extracellular space] <-> Ethanolamine [cytosol]

15. Fumarate transport via proton symport (2 H) (FUMt2_2)
   Fumarate [extracellular space] + 2 H+ [extracellular space] -> Fumarate [cytosol] + 2 H+ [cytosol]
   Genes: WP_091741319.1

16. D-glucose transport in via proton symport (GLCt2)
   D-Glucose [extracellular space] + H+ [extracellular space] -> D-Glucose [cytosol] + H+ [cytosol]
   Genes: WP_091743255.1

17. Glycolate transport via proton symport, reversible (GLYCLTt2r)
   Glycolate [extracellular space] + H+ [extracellular space] <-> Glycolate [cytosol] + H+ [cytosol]
   Genes: WP_091741562.1

18. H2O transport via diffusion (H2Ot)
   H2O [extracellular space] <-> H2O [cytosol]
   Genes: none (spontaneous)

19. H2St
   Hydrogen sulfide [extracellular space] <-> Hydrogen sulfide [cytosol]
   Genes: none (spontaneous)

20. Potassium reversible transport  via proton symport (Kt2r)
   H+ [extracellular space] + Potassium [extracellular space] -> H+ [cytosol] + Potassium [cytosol]
   Genes: WP_091743305.1

21. L lactate reversible transport via proton symport (L_LACt2r)
   H+ [extracellular space] + L-Lactate [extracellular space] <-> H+ [cytosol] + L-Lactate [cytosol]
   Genes: WP_091741562.1

22. LYStiDF (LYSt5r)
   L-Lysine [extracellular space] <-> L-Lysine [cytosol]
   Genes: WP_091740582.1

23. Malate transport via proton symport (2 H) (MALt2_2)
   2 H+ [extracellular space] + L-Malate [extracellular space] -> 2 H+ [cytosol] + L-Malate [cytosol]
   Genes: WP_091741319.1

24. Sodium proton antiporter  HNA is 11 (NAt3_1)
   Sodium [cytosol] + H+ [extracellular space] -> H+ [cytosol] + Sodium [extracellular space]
   Genes: WP_091738663.1 or WP_091741064.1

25. Ammonia reversible transport (NH4t)
   Ammonium [extracellular space] <-> Ammonium [cytosol]
   Genes: none (spontaneous)

26. NO transport (diffusion) (NOt)
   Nitric oxide [extracellular space] <-> Nitric oxide [cytosol]

27. O2 transport  diffusion (O2t)
   O2 [extracellular space] <-> O2 [cytosol]
   Genes: none (spontaneous)

28. Phosphate reversible transport via symport (PIt2r)
   H+ [extracellular space] + Phosphate [extracellular space] <-> H+ [cytosol] + Phosphate [cytosol]
   Genes: WP_091736819.1

29. L proline reversible transport via proton symport (PROt2r)
   H+ [extracellular space] + L-Proline [extracellular space] <-> H+ [cytosol] + L-Proline [cytosol]
   Genes: WP_091736414.1

30. Pyridoxine transport via diffusion (PYDXNtr)
   Pyridoxine [extracellular space] <-> Pyridoxine [cytosol]

31. SO4t4 2 (SO4t4_2)
   2 Sodium [extracellular space] + Sulfate [extracellular space] -> 2 Sodium [cytosol] + Sulfate [cytosol]
   Genes: WP_091742378.1

32. Spermidine transport out via proton antiport (SPMDt3)
   Spermidine [cytosol] + H+ [extracellular space] -> H+ [cytosol] + Spermidine [extracellular space]
   Genes: WP_091736172.1

33. Succinate transport via proton symport (2 H) (SUCCt2_2)
   2 H+ [extracellular space] + Succinate [extracellular space] -> 2 H+ [cytosol] + Succinate [cytosol]
   Genes: WP_091741319.1

34. Succinate transport via proton symport (SUCCt2r)
   H+ [extracellular space] + Succinate [extracellular space] <-> H+ [cytosol] + Succinate [cytosol]
   Genes: WP_091736839.1

35. Uridine transport in via proton symport (URIt2)
   H+ [extracellular space] + Uridine [extracellular space] -> H+ [cytosol] + Uridine [cytosol]
   Genes: WP_091743190.1

36. Ornithine transport via diffusion (ORNt)
   Ornithine [extracellular space] <-> Ornithine [cytosol]
   Genes: WP_091740582.1

37. Putrescine/ornithine antiporter (PTRCORNt7)
   Ornithine [cytosol] + Putrescine [extracellular space] <-> Putrescine [cytosol] + Ornithine [extracellular space]